Organism: Ricinus communis
Source: CastorbeanCyc enzyme list, placed on PMN pathways by enzyme name (computationally predicted pathway/genome database)

Steps:
1. 2 glutathione + an oxidized glutaredoxin => glutathione disulfide + a reduced glutaredoxin (EC 1.8.4; spontaneous)
2. a protein with a disulfide bond + a reduced glutaredoxin => a protein with reduced L-cysteine residues + an oxidized glutaredoxin (EC 1.8.4)
   enzyme: glutaredoxin, encoded by 44776.T000002, 29908.T000017, 28176.T000006, 30131.T000073, 29801.T000175

Genes (5): 44776.T000002, 29908.T000017, 28176.T000006, 30131.T000073, 29801.T000175

Pathway name: glutathione-glutaredoxin redox reactions

Identifier: GLUT-REDOX-PWY
Pathway class: Reductant Biosynthesis
Evidence in the reference record: experimental

Summary (from the reference record of this pathway):
General background Thiols play several major roles in the cell; they help maintain the redox balance, keep a reduced environment, fight reactive oxygen and nitrogen species, and they are involved in the detoxification of many other toxins and stress-inducing factors (see glutathione-mediated detoxification ). In most organisms, the major thiol is the tripeptide glutathione (γ-Glu-Cys-Gly, known as GSH). Most of the glutathione pool is kept in its reduced form. For example, in E. coli, the ratio of reduced to oxidized glutathione is 200:1[PMID 11544348]. The functionality of GSH largely depends on its being in a reduced form. About this pathway Oxidative damage to proteins often results in the formation of mixed disulfides within the polypetides. A primary defense against this damage is mediated by the action of GSH-dependent thiol-disulfide oxidoreductases, also called thioltransferases and best known as glutaredoxins (Grx). These proteins reduce the protein disulfide groups back to their native form [PMID 9571241]. Functional glutaredoxins have been identified in poplar. In vitro assays have confirmed the ability of at least one poplar Grx to can transfer electrons to selected enzymes [PMID 12626113] and GSH and glutathione reductase are added to these reactions to maintain a pool of reduced glutaredoxin [PMID 14675753]. The glutaredoxins, which are oxidized during this process, are reduced back to active form with electrons that are donated by reduced GSH molecules. In this reaction, two molecules of the reduced form GSH are oxidized, condensing into the single molecule glutathione disulfide. The disulfide is reduced back into two individual GSH molecules by the action of the enzyme glutathione reductase. Protein structure determination experiments provide evidence that poplar Grx binds to GSH [PMID 12777768, 17460036]. Another redox cycle involving glutathione, which is found in eukaryotic organisms, is described in glutathione-peroxide redox reactions.
